Pathway: Glycerophospholipid metabolism - Leptospira santarosai
KEGG pathway lst00564
Organism: Leptospira santarosai (Prokaryotes > Bacteria > Spirochaetota > Leptospira)
The steps and any description are KEGG's general ones. This genome's genes are matched to them by orthology.
Class: Metabolism > Lipid metabolism

## Phosphatidylethanolamine (PE) biosynthesis, PA => PS => PE (module M00093, complete in this genome)
Step 1: Phosphatidate => CDP-diacylglycerol. CTP + Phosphatidate <=> Diphosphate + CDP-diacylglycerol (R01799, EC 2.7.7.41). Catalysed by phosphatidate cytidylyltransferase: LSS_14064.
Step 2: CDP-diacylglycerol => Phosphatidylserine. CDP-diacylglycerol + L-Serine <=> CMP + Phosphatidylserine (R01800, EC 2.7.8.8). Catalysed by CDP-diacylglycerol---serine O-phosphatidyltransferase: LSS_01327.
Step 3: Phosphatidylserine => Phosphatidylethanolamine. Phosphatidylserine <=> Phosphatidylethanolamine + CO2 (R02055, EC 4.1.1.65). Catalysed by phosphatidylserine decarboxylase: LSS_02669.

## Further reactions
sn-Glycero-3-phosphocholine => sn-Glycerol 3-phosphate + Choline. sn-Glycero-3-phosphocholine + H2O <=> Choline + sn-Glycerol 3-phosphate (R01030, EC 3.1.4.46). Catalysed by glycerophosphoryl diester phosphodiesterase: LSS_11150, LSS_13224.
sn-Glycerol 3-phosphate <=> Glycerone phosphate. sn-Glycerol 3-phosphate + NAD+ <=> Glycerone phosphate + NADH + H+ (R00842, EC 1.1.1.94). Catalysed by glycerol-3-phosphate dehydrogenase (NAD(P)+): LSS_13049.
1-Acyl-sn-glycerol 3-phosphate => Phosphatidate. Phosphatidate + CoA <=> 1-Acyl-sn-glycerol 3-phosphate + Acyl-CoA (R02241, EC 2.3.1.51). Catalysed by 1-acyl-sn-glycerol-3-phosphate acyltransferase: LSS_01867, LSS_10028.
sn-Glycerol 3-phosphate <=> Glycerone phosphate. sn-Glycerol 3-phosphate + NADP+ <=> Glycerone phosphate + NADPH + H+ (R00844, EC 1.1.1.94). Catalysed by glycerol-3-phosphate dehydrogenase (NAD(P)+): LSS_13049.
sn-Glycerol 3-phosphate <=> Glycerone phosphate. sn-Glycerol 3-phosphate + FAD <=> Glycerone phosphate + FADH2 (R00848, EC 1.1.5.3). Catalysed by glycerol-3-phosphate dehydrogenase: LSS_12824, LSS_13609.
sn-Glycerol 3-phosphate => 1-Acyl-sn-glycerol 3-phosphate. Acyl phosphate + sn-Glycerol 3-phosphate <=> 1-Acyl-sn-glycerol 3-phosphate + Orthophosphate (R12241, EC 2.3.1.275). Catalysed by acyl phosphate:glycerol-3-phosphate acyltransferase: LSS_01452.
sn-Glycero-3-phosphoethanolamine => Ethanolamine + sn-Glycerol 3-phosphate. sn-Glycero-3-phosphoethanolamine + H2O <=> Ethanolamine + sn-Glycerol 3-phosphate (R01470, EC 3.1.4.46). Catalysed by glycerophosphoryl diester phosphodiesterase: LSS_11150, LSS_13224.
CDP-diacylglycerol => Phosphatidylglycerophosphate. CDP-diacylglycerol + sn-Glycerol 3-phosphate <=> CMP + Phosphatidylglycerophosphate (R01801, EC 2.7.8.5). Catalysed by CDP-diacylglycerol---glycerol-3-phosphate 3-phosphatidyltransferase: LSS_16821.
CDP-diacylglycerol + Phosphatidylglycerol => Cardiolipin. Phosphatidylglycerol + CDP-diacylglycerol <=> Cardiolipin + CMP (R02030, EC 2.7.8.41). Catalysed by cardiolipin synthase (CMP-forming): LSS_13799.

## Compounds on the reference map, across all species
Acyl-CoA; L-Serine; Acetaldehyde; sn-Glycerol 3-phosphate; Glycerone phosphate; Choline; Phosphatidylcholine; Ethanolamine; CDP-diacylglycerol; CDP-choline; Phosphatidylglycerol; Ethanolamine phosphate; Phosphatidylethanolamine; Phosphatidate; CDP-glycerol; CDP-ethanolamine; Choline phosphate; sn-Glycerol 1-phosphate; 1,2-Diacyl-sn-glycerol; sn-Glycero-3-phosphocholine; 1-Acyl-sn-glycerol 3-phosphate; 1-Phosphatidyl-D-myo-inositol; N-Methylethanolamine phosphate; sn-Glycero-3-phosphoethanolamine; Phosphatidyl-N-methylethanolamine; Acetylcholine; Phosphatidylserine; Acylglycerone phosphate; 1-Acylglycerophosphoinositol; L-Serine-phosphoethanolamine; Phosphatidylglycerophosphate; 2-Acyl-sn-glycerol 3-phosphate; 1-Acyl-sn-glycero-3-phosphocholine; 2-Acyl-sn-glycero-3-phosphocholine; Phosphatidyl-N-dimethylethanolamine; 1-Acyl-sn-glycero-3-phosphoethanolamine; 3-(O-Geranylgeranyl)-sn-glycerol 1-phosphate; 2,3-Bis-(O-geranylgeranyl)-sn-glycerol 1-phosphate; 2-Acyl-sn-glycero-3-phosphoethanolamine; 2-Acyl-sn-glycero-3-phosphoserine; Aminoacyl-phosphatidylglycerol; Cardiolipin; Triethanolamine; Diethanolamine; Phosphodimethylethanolamine; CDP-2,3-bis-(O-geranylgeranyl)-sn-glycerol; 1-Acyl-sn-glycero-3-phosphoserine; 1-Acyl-sn-glycero-3-phosphoglycerol; Monolysocardiolipin; Diacylglycerylhomoserine; Diacylglyceryl-N,N,N-trimethylhomoserine; 2,3-Bis-(O-geranylgeranyl)-sn-glycero-1-phospho-L-serine; 2,3-Bis-(O-phytanyl)-sn-glycerol 1-phosphate; Heptaprenylglyceryl phosphate; Heptaprenylglycerol; Diacetylheptaprenylglycerol

## Modules complete in this genome
Phosphatidylethanolamine (PE) biosynthesis, PA => PS => PE (M00093)

## Related pathways
Glycolysis / Gluconeogenesis; Glycine, serine and threonine metabolism; Glycerolipid metabolism; Inositol phosphate metabolism; Pyruvate metabolism
